Pathway: Methane metabolism - Thiocapsa sp. M50B4
KEGG pathway thim00680
Organism: Thiocapsa sp. M50B4 (Prokaryotes > Bacteria > other Gammaproteobacteria > Thiocapsa)
Genes are placed on KEGG's reference pathway by orthology. The organism may not use every step.
Class: Metabolism > Energy metabolism

[Serine biosynthesis, glycerate-3P => serine (module M00020, complete in this genome)]
(1) 3-Phospho-D-glycerate => 3-Phosphonooxypyruvate. 3-Phospho-D-glycerate + NAD+ <=> 3-Phosphonooxypyruvate + NADH + H+ (R01513, EC 1.1.1.95). Catalysed by D-3-phosphoglycerate dehydrogenase / 2-oxoglutarate reductase: KFB96_09640.
(2) 3-Phosphonooxypyruvate => O-Phospho-L-serine. O-Phospho-L-serine + 2-Oxoglutarate <=> 3-Phosphonooxypyruvate + L-Glutamate (R04173, EC 2.6.1.52). Catalysed by phosphoserine aminotransferase: serC (KFB96_09645).
(3) O-Phospho-L-serine => L-Serine. O-Phospho-L-serine + H2O <=> L-Serine + Orthophosphate (R00582, EC 3.1.3.3). Catalysed by phosphoserine phosphatase: serB (KFB96_12100).

[Formaldehyde assimilation, xylulose monophosphate pathway (module M00344, partly present)]
(1) Formaldehyde => Glycerone. Reaction R01440. No gene is listed for this step.
(2) Glycerone => Glycerone phosphate. Reaction R01011. No gene is listed for this step.
(3) Glycerone phosphate <=> D-Fructose 1,6-bisphosphate. D-Fructose 1,6-bisphosphate <=> Glycerone phosphate + D-Glyceraldehyde 3-phosphate (R01068, EC 4.1.2.13). Catalysed by fructose-bisphosphate aldolase, class II: fba (KFB96_12395).
(4) D-Fructose 1,6-bisphosphate => D-Fructose 6-phosphate. D-Fructose 1,6-bisphosphate + H2O <=> D-Fructose 6-phosphate + Orthophosphate (R00762, EC 3.1.3.11). Catalysed by fructose-1,6-bisphosphatase I: KFB96_21345.

[Further reactions]
- Glycine => L-Serine. 5,10-Methylenetetrahydrofolate + Glycine + H2O <=> Tetrahydrofolate + L-Serine (R00945, EC 2.1.2.1). Catalysed by glycine hydroxymethyltransferase: KFB96_01820.
- 2-Phospho-D-glycerate <=> Phosphoenolpyruvate. 2-Phospho-D-glycerate <=> Phosphoenolpyruvate + H2O (R00658, EC 4.2.1.11). Catalysed by enolase 1/2/3: eno (KFB96_23655).
- Phosphoenolpyruvate => Oxaloacetate. Orthophosphate + Oxaloacetate <=> H2O + Phosphoenolpyruvate + CO2 (R00345, EC 4.1.1.31). Catalysed by phosphoenolpyruvate carboxylase: ppc (KFB96_05140).
- Oxaloacetate => (S)-Malate. (S)-Malate + NAD+ <=> Oxaloacetate + NADH + H+ (R00342, EC 1.1.1.37). Catalysed by malate dehydrogenase: mdh (KFB96_16635).
- Acetate <=> Acetyl phosphate. ATP + Acetate <=> ADP + Acetyl phosphate (R00315, EC 2.7.2.1). Catalysed by acetate kinase: KFB96_15300.
- Acetyl phosphate <=> Acetyl-CoA. Acetyl-CoA + Orthophosphate <=> CoA + Acetyl phosphate (R00230, EC 2.3.1.8). Catalysed by phosphate acetyltransferase: KFB96_11060; phosphate acetyltransferase: pta (KFB96_15305).
- Acetate <=> Acetyl-CoA. ATP + Acetate + CoA <=> AMP + Diphosphate + Acetyl-CoA (R00235, EC 6.2.1.1). Catalysed by acetyl-CoA synthetase: acs (KFB96_12000).
- (2R)-3-Sulfolactate => 3-Sulfopyruvate. (2R)-3-Sulfolactate + NAD+ <=> 3-Sulfopyruvate + NADH + H+ (R07136, EC 1.1.1.37). Catalysed by malate dehydrogenase: mdh.
- D-Fructose 6-phosphate => D-Fructose 1,6-bisphosphate. ATP + D-Fructose 6-phosphate <=> ADP + D-Fructose 1,6-bisphosphate (R00756, EC 2.7.1.11). Catalysed by ATP-dependent phosphofructokinase / diphosphate-dependent phosphofructokinase: KFB96_15570.
- L-Serine => 5,10-Methylenetetrahydromethanopterin. L-Serine + 5,6,7,8-Tetrahydromethanopterin <=> 5,10-Methylenetetrahydromethanopterin + Glycine + H2O (R09099, EC 2.1.2.1). Catalysed by glycine hydroxymethyltransferase: KFB96_01820.
- 2-Phospho-D-glycerate <=> 3-Phospho-D-glycerate (R01518, EC 5.4.2.11, 5.4.2.12). Catalysed by 2,3-bisphosphoglycerate-independent phosphoglycerate mutase: gpmI (KFB96_10590); 2,3-bisphosphoglycerate-dependent phosphoglycerate mutase: KFB96_15255.
- Pyruvate => Phosphoenolpyruvate. ATP + Pyruvate + H2O <=> AMP + Phosphoenolpyruvate + Orthophosphate (R00199, EC 2.7.9.2). Catalysed by pyruvate, water dikinase: ppsA (KFB96_09045).

[Other genes on the map]
- KFB96_18025: cobalamin-dependent protein

[Modules complete in this genome]
- Serine biosynthesis, glycerate-3P => serine (M00020)
